Glycosylphosphatidylinositol-anchor biosynthesis in Actinomadura macrotermitis

Class: Glycolipid biosynthesis. Proteins placed by automatic annotation (unreviewed entries).

Other members. Genes: ACRB68_52530 (A0A7K0C2V6)
